CDP-diacylglycerol biosynthesis in Candidatus Defluviicoccus seviourii

Class: Phospholipid metabolism. Proteins placed by automatic annotation (unreviewed entries).

Sub-pathway: CDP-diacylglycerol from sn-glycerol 3-phosphate
Step 3 of 3: phosphatidate cytidylyltransferase (EC 2.7.7.41). Genes: cdsA (DF3PA_10073, A0A564WBR5)
  a 1,2-diacyl-sn-glycero-3-phosphate + CTP + H(+) = a CDP-1,2-diacyl-sn-glycerol + diphosphate [RHEA:16229]
